Protein biosynthesis > organelle machinery > plastidial ribosome > large ribosomal subunit proteome > component psRPL23
Setaria italica, MapMan bin assignment (PLAZA 5.0)

Identifier: 17.7.2.1.21
Parent bin: Protein biosynthesis > organelle machinery > plastidial ribosome > large ribosomal subunit proteome

Genes assigned to this bin (4):
Seita.5G177100, Seita.J015500, Seita.J017500, Seita.J020900
